Plant-pathogen interaction - Glycine soja (wild soybean)
KEGG pathway gsj04626
Organism: Glycine soja (wild soybean) (Eukaryotes > Plants > Eudicots > Pea family)
Projected from a reference pathway through KEGG orthologs, so not all of it need apply to this organism.
Class: Organismal Systems > Environmental adaptation

Interactions and regulation (reference wiring, genes placed by orthology):
  114412632 [FLS2]/114412656 [FLS2]/114421470 [FLS2] binds 114387677 [BAK1] group (114387677 [BAK1], 114412584 [BAK1], 114412585 [BAK1], 114421419 [BAK1], 114422205 [BAK1]) and 114368719 [CNGC] group (114368719 [CNGC], 114368720 [CNGC], 114368722 [CNGC], 114368723 [CNGC], 114370219 [CNGC], 114375162 [CNGC], 114378459 [CNGC], 114379167 [CNGC], 114379224 [CNGC], 114380027 [CNGC], 114381187 [CNGC], 114384966 [CNGC], 114388897 [CNGC], 114390596 [CNGC], 114390597 [CNGC], 114394023 [CNGC], 114394462 [CNGC], 114395843 [CNGC], 114400649 [CNGC], 114407799 [CNGC], 114408203 [CNGC], 114409635 [CNGC], 114410314 [CNGC], 114414033 [CNGC], 114415070 [CNGC], 114415072 [CNGC], 114415529 [CNGC], 114416757 [CNGC], 114418048 [CNGC], 114418316 [CNGC], 114422502 [CNGC], 114422678 [CNGC]).
  Calcium cation activates 114370857 [CALM] group (114370857 [CALM], 114371163 [CALM], 114382136 [CALM], 114384642 [CALM], 114393891 [CALM], 114394689 [CALM], 114397971 [CALM], 114398950 [CALM], 114400200 [CALM], 114400777 [CALM], 114402623 [CALM], 114403182 [CALM], 114405693 [CALM], 114412323 [CALM], 114419871 [CALM], 114419955 [CALM], 114425091 [CALM], 114369550 [CML], 114374726 [CML], 114375317 [CML], 114377447 [CML], 114377527 [CML], 114378456 [CML], 114379191 [CML], 114381265 [CML], 114382440 [CML], 114383307 [CML], 114383350 [CML], 114388687 [CML], 114392588 [CML], 114392732 [CML], 114393121 [CML], 114393503 [CML], 114395227 [CML], 114395873 [CML], 114397953 [CML], 114398247 [CML], 114398270 [CML], 114400621 [CML], 114409491 [CML], 114409938 [CML], 114410377 [CML], 114411756 [CML], 114413661 [CML], 114414678 [CML], 114415967 [CML], 114416220 [CML], 114417743 [CML], 114418665 [CML], 114422925 [CML]), 114369477 [CPK] group (114369477 [CPK], 114369999 [CPK], 114370553 [CPK], 114370612 [CPK], 114370794 [CPK], 114370867 [CPK], 114371624 [CPK], 114372188 [CPK], 114373474 [CPK], 114375073 [CPK], 114376257 [CPK], 114376790 [CPK], 114379540 [CPK], 114381533 [CPK], 114383058 [CPK], 114383064 [CPK], 114384815 [CPK], 114384897 [CPK], 114386717 [CPK], 114388788 [CPK], 114390428 [CPK], 114391485 [CPK], 114391815 [CPK], 114392753 [CPK], 114392775 [CPK], 114394137 [CPK], 114396364 [CPK], 114396639 [CPK], 114399392 [CPK], 114400150 [CPK], 114400218 [CPK], 114401201 [CPK], 114402308 [CPK], 114402413 [CPK], 114402955 [CPK], 114403139 [CPK], 114404099 [CPK], 114406729 [CPK], 114407284 [CPK], 114409760 [CPK], 114410016 [CPK], 114410250 [CPK], 114411895 [CPK], 114413288 [CPK], 114413425 [CPK], 114415604 [CPK], 114415945 [CPK], 114416511 [CPK], 114418276 [CPK], 114419073 [CPK], 114419665 [CPK], 114419811 [CPK], 114419895 [CPK], 114420166 [CPK], 114420958 [CPK], 114422844 [CPK], 114423414 [CPK], 114425246 [CPK]) and 114366853 [RBOH]/114371226 [RBOH]/114421052 [RBOH].
  Calcium cation indirectly activates 114390633 [MPK4] group (114390633 [MPK4], 114395564 [MPK4], 114418403 [MPK4], 114425198 [MPK4]) and 114373426 [MPK3] group (114373426 [MPK3], 114379691 [MPK3], 114389299 [MPK6], 114419626 [MPK6]).
  114369477 [CPK] group activates 114366853 [RBOH]/114371226 [RBOH]/114421052 [RBOH] by phosphorylation.
  114370857 [CALM] group activates 114378370 [NOA1]/114425871 [NOA1].
  114390633 [MPK4] group indirectly activates 114376791 [WRKY33] group (114376791 [WRKY33], 114384517 [WRKY33], 114394659 [WRKY33], 114396609 [WRKY33], 114396967 [WRKY33], 114406024 [WRKY33], 114416646 [WRKY33], 114425351 [WRKY33]).
  114373426 [MPK3] group indirectly activates 114413412 [WRKY29] group (114413412 [WRKY29], 114423862 [WRKY29], 114389522 [WRKY22], 114397633 [WRKY22], 114425618 [WRKY22]).
  114412632 [FLS2]/114412656 [FLS2]/114421470 [FLS2] activates 114384681 [MEKK1]/114410462 [MEKK1].
  114384681 [MEKK1]/114410462 [MEKK1] indirectly activates 114390633 [MPK4] group.
  114384681 [MEKK1]/114410462 [MEKK1] activates 114369761 [MAP2K1]/114393081 [MAP2K1] and 114417884 [MKK4_5]/114422536 [MKK4_5] by phosphorylation.
  114417884 [MKK4_5]/114422536 [MKK4_5] activates 114373426 [MPK3] group by phosphorylation.
  114369761 [MAP2K1]/114393081 [MAP2K1] activates 114390633 [MPK4] group by phosphorylation.
  114369761 [MAP2K1]/114393081 [MAP2K1] indirectly activates 114373426 [MPK3] group.
  114423719 [RIN4] binds 114394891 [RPM1] group (114394891 [RPM1], 114394892 [RPM1], 114395302 [RPM1], 114407967 [RPM1]).
  114394891 [RPM1] group indirectly activates the complex of 114383124 [HSP90B]/114385378 [HSP90B]/114387993 [HSP90B] + 114368013 [SUGT1]/114376890 [SUGT1].

Genes:
  114418088: glycerol kinase [K00864; EC 2.7.1.30]
  114369184: probable cysteine protease RD19D [K01373; EC 3.4.22.41]
  114374150: cysteine protease RD19A-like [K01373; EC 3.4.22.41]
  114377973: cysteine protease RD19A-like [K01373; EC 3.4.22.41]
  114383215: cysteine proteinase 15A-like [K01373; EC 3.4.22.41]
  114393993: cysteine proteinase 15A-like [K01373; EC 3.4.22.41]
  114401242: probable cysteine protease RD19D [K01373; EC 3.4.22.41]
  114408606: cysteine proteinase 15A-like [K01373; EC 3.4.22.41]
  114414618: cysteine proteinase 15A-like [K01373; EC 3.4.22.41]
  114370857: probable calcium-binding protein CML30 isoform X1 [K02183]
  114371163: calmodulin-like [K02183]
  114382136: calmodulin [K02183]
  114384642: calmodulin [K02183]
  114393891: calcium-binding protein CP1-like [K02183]
  114394689: probable calcium-binding protein CML45 isoform X1 [K02183]
  114397971: calmodulin-like [K02183]
  114398950: calmodulin-like [K02183]
  114400200: calmodulin [K02183]
  114400777: calmodulin [K02183]
  114402623: probable calcium-binding protein CML45 [K02183]
  114403182: calmodulin [K02183]
  114405693: calmodulin [K02183]
  114412323: calmodulin [K02183]
  114419871: probable calcium-binding protein CML45 [K02183]
  114419955: calcium-binding protein CP1-like [K02183]
  114425091: probable calcium-binding protein CML45 [K02183]
  114369761: mitogen-activated protein kinase kinase 6 [K04368; EC 2.7.12.2]
  114393081: mitogen-activated protein kinase kinase 6-like [K04368; EC 2.7.12.2]
  114368719: probable cyclic nucleotide-gated ion channel 20, chloroplastic [K05391]
  114368720: probable cyclic nucleotide-gated ion channel 20, chloroplastic isoform X1 [K05391]
  114368722: probable cyclic nucleotide-gated ion channel 20, chloroplastic isoform X1 [K05391]
  114368723: probable cyclic nucleotide-gated ion channel 20, chloroplastic isoform X1 [K05391]
  114370219: protein CNGC15a-like isoform X1 [K05391]
  114375162: protein CNGC15c-like [K05391]
  114378459: probable cyclic nucleotide-gated ion channel 5 [K05391]
  114379167: protein CNGC15b-like [K05391]
  114379224: protein CNGC15c-like [K05391]
  114380027: cyclic nucleotide-gated ion channel 4-like isoform X1 [K05391]
  114381187: protein CNGC15a-like [K05391]
  114384966: cyclic nucleotide-gated ion channel 1-like isoform X1 [K05391]
  114388897: putative cyclic nucleotide-gated ion channel 13 [K05391]
  114390596: probable cyclic nucleotide-gated ion channel 20, chloroplastic isoform X1 [K05391]
  114390597: probable cyclic nucleotide-gated ion channel 20, chloroplastic [K05391]
  114394023: probable cyclic nucleotide-gated ion channel 5 [K05391]
  114394462: probable cyclic nucleotide-gated ion channel 5 [K05391]
  114395843: cyclic nucleotide-gated ion channel 2-like [K05391]
  114400649: cyclic nucleotide-gated ion channel 1-like isoform X1 [K05391]
  114407799: cyclic nucleotide-gated ion channel 1-like isoform X1 [K05391]
  114408203: probable cyclic nucleotide-gated ion channel 16 isoform X1 [K05391]
  114409635: cyclic nucleotide-gated ion channel 17-like isoform X1 [K05391]
  114410314: cyclic nucleotide-gated ion channel 1-like [K05391]
  114414033: probable cyclic nucleotide-gated ion channel 16 [K05391]
  114415070: cyclic nucleotide-gated ion channel 18-like [K05391]
  114415072: probable cyclic nucleotide-gated ion channel 14 [K05391]
  114415529: cyclic nucleotide-gated ion channel 1-like [K05391]
  114416757: cyclic nucleotide-gated ion channel 17-like isoform X1 [K05391]
  114418048: putative cyclic nucleotide-gated ion channel 8 [K05391]
  114418316: cyclic nucleotide-gated ion channel 1-like isoform X1 [K05391]
  114422502: putative cyclic nucleotide-gated ion channel 8 [K05391]
  114422678: cyclic nucleotide-gated ion channel 2-like isoform X1 [K05391]
  114383124: endoplasmin homolog isoform X1 [K09487]
  114385378: heat shock protein 90-6, mitochondrial-like [K09487]
  114387993: heat shock protein 90-5, chloroplastic-like [K09487]
  114368013: protein SGT1 homolog A-like [K12795]
  114376890: protein SGT1 homolog A-like [K12795]
  114369477: CDPK-related kinase 1-like [K13412; EC 2.7.11.1]
  114369999: calcium-dependent protein kinase 4-like [K13412; EC 2.7.11.1]
  114370553: calcium-dependent protein kinase 20-like isoform X1 [K13412; EC 2.7.11.1]
  114370612: calcium-dependent protein kinase 26-like [K13412; EC 2.7.11.1]
  114370794: calcium-dependent protein kinase 20-like [K13412; EC 2.7.11.1]
  114370867: calcium-dependent protein kinase 1-like [K13412; EC 2.7.11.1]
  114371624: calcium-dependent protein kinase 1-like [K13412; EC 2.7.11.1]
  114372188: calcium-dependent protein kinase 11-like [K13412; EC 2.7.11.1]
  114373474: CDPK-related kinase 5-like [K13412; EC 2.7.11.1]
  114375073: calcium-dependent protein kinase 24-like [K13412; EC 2.7.11.1]
  114376257: calcium-dependent protein kinase 28-like [K13412; EC 2.7.11.1]
  114376790: calcium-dependent protein kinase 1-like [K13412; EC 2.7.11.1]
  114379540: calcium-dependent protein kinase 24-like [K13412; EC 2.7.11.1]
  114381533: calcium-dependent protein kinase 28-like isoform X1 [K13412; EC 2.7.11.1]
  114383058: calcium-dependent protein kinase 29-like isoform X1 [K13412; EC 2.7.11.1]
  114383064: calcium-dependent protein kinase 34-like [K13412; EC 2.7.11.1]
  114384815: calcium-dependent protein kinase 26 [K13412; EC 2.7.11.1]
  114384897: calcium-dependent protein kinase 33-like [K13412; EC 2.7.11.1]
  114386717: calcium and calcium/calmodulin-dependent serine/threonine-protein kinase-like [K13412; EC 2.7.11.1]
  114388788: CDPK-related kinase 5-like [K13412; EC 2.7.11.1]
  114390428: calcium-dependent protein kinase 28-like isoform X1 [K13412; EC 2.7.11.1]
  114391485: CDPK-related kinase 1-like [K13412; EC 2.7.11.1]
  114391815: calcium-dependent protein kinase 10-like [K13412; EC 2.7.11.1]
  114392753: calcium-dependent protein kinase 2-like [K13412; EC 2.7.11.1]
  114392775: calcium-dependent protein kinase 32-like [K13412; EC 2.7.11.1]
  114394137: calcium-dependent protein kinase 2-like [K13412; EC 2.7.11.1]
  114396364: calcium-dependent protein kinase 2-like [K13412; EC 2.7.11.1]
  114396639: calcium-dependent protein kinase 13 [K13412; EC 2.7.11.1]
  114399392: calcium-dependent protein kinase 26-like [K13412; EC 2.7.11.1]
  114400150: calcium-dependent protein kinase 32 [K13412; EC 2.7.11.1]
  114400218: CDPK-related kinase 7-like isoform X1 [K13412; EC 2.7.11.1]
  114401201: calcium-dependent protein kinase 34-like [K13412; EC 2.7.11.1]
  114402308: calcium-dependent protein kinase 33-like [K13412; EC 2.7.11.1]
  114402413: calcium-dependent protein kinase 4-like [K13412; EC 2.7.11.1]
  114402955: calcium-dependent protein kinase 17-like [K13412; EC 2.7.11.1]
  114403139: calcium-dependent protein kinase 1-like [K13412; EC 2.7.11.1]
  114404099: calcium-dependent protein kinase 26-like [K13412; EC 2.7.11.1]
  114406729: calcium-dependent protein kinase 32-like [K13412; EC 2.7.11.1]
  114407284: calcium-dependent protein kinase 26-like [K13412; EC 2.7.11.1]
  114409760: calcium-dependent protein kinase 10-like [K13412; EC 2.7.11.1]
  114410016: calcium-dependent protein kinase SK5-like [K13412; EC 2.7.11.1]
  114410250: CDPK-related kinase 4-like [K13412; EC 2.7.11.1]
  114411895: calcium-dependent protein kinase 10-like isoform X1 [K13412; EC 2.7.11.1]
  114413288: calcium-dependent protein kinase SK5-like [K13412; EC 2.7.11.1]
  114413425: calcium-dependent protein kinase 1-like isoform X1 [K13412; EC 2.7.11.1]
  114415604: CDPK-related kinase 6-like [K13412; EC 2.7.11.1]
  114415945: calcium-dependent protein kinase SK5-like [K13412; EC 2.7.11.1]
  114416511: calcium-dependent protein kinase 10-like [K13412; EC 2.7.11.1]
  114418276: CDPK-related kinase 3-like [K13412; EC 2.7.11.1]
  114419073: calcium-dependent protein kinase 13-like [K13412; EC 2.7.11.1]
  114419665: CDPK-related kinase 5-like [K13412; EC 2.7.11.1]
  114419811: calcium-dependent protein kinase 28-like [K13412; EC 2.7.11.1]
  114419895: calcium-dependent protein kinase 2-like [K13412; EC 2.7.11.1]
  114420166: calcium-dependent protein kinase 2-like [K13412; EC 2.7.11.1]
  114420958: calcium-dependent protein kinase SK5 [K13412; EC 2.7.11.1]
  114422844: calcium and calcium/calmodulin-dependent serine/threonine-protein kinase [K13412; EC 2.7.11.1]
  114423414: calcium-dependent protein kinase 2-like [K13412; EC 2.7.11.1]
  114425246: calcium-dependent protein kinase 1-like [K13412; EC 2.7.11.1]
  114417884: mitogen-activated protein kinase kinase 4-like [K13413; EC 2.7.12.2]
  114422536: mitogen-activated protein kinase kinase 5-like [K13413; EC 2.7.12.2]
  114384681: mitogen-activated protein kinase kinase kinase 1-like [K13414; EC 2.7.11.25]
  114410462: mitogen-activated protein kinase kinase kinase 1-like [K13414; EC 2.7.11.25]
  114387677: BRASSINOSTEROID INSENSITIVE 1-associated receptor kinase 1 [K13416; EC 2.7.10.1, 2.7.11.1]
  114412584: BRASSINOSTEROID INSENSITIVE 1-associated receptor kinase 1-like isoform X1 [K13416; EC 2.7.10.1, 2.7.11.1]
  114412585: BRASSINOSTEROID INSENSITIVE 1-associated receptor kinase 1-like [K13416; EC 2.7.10.1, 2.7.11.1]
  114421419: BRASSINOSTEROID INSENSITIVE 1-associated receptor kinase 1-like [K13416; EC 2.7.10.1, 2.7.11.1]
  114422205: BRASSINOSTEROID INSENSITIVE 1-associated receptor kinase 1-like [K13416; EC 2.7.10.1, 2.7.11.1]
  114412632: probable LRR receptor-like serine/threonine-protein kinase At3g47570 [K13420; EC 2.7.11.1]
  114412656: LRR receptor-like serine/threonine-protein kinase FLS2 [K13420; EC 2.7.11.1]
  114421470: LRR receptor-like serine/threonine-protein kinase FLS2 [K13420; EC 2.7.11.1]
  114376791: WRKY transcription factor WRKY24-like [K13424]
  114384517: WRKY transcription factor WRKY24-like [K13424]
  114394659: probable WRKY transcription factor 26 [K13424]
  114396609: probable WRKY transcription factor 33 isoform X1 [K13424]
  114396967: WRKY transcription factor WRKY24-like [K13424]
  114406024: probable WRKY transcription factor 33 [K13424]
  114416646: probable WRKY transcription factor 33 isoform X1 [K13424]
  114425351: probable WRKY transcription factor 33 [K13424]
  114389522: WRKY transcription factor 22-like [K13425]
  114397633: WRKY transcription factor 22-like [K13425]
  114425618: WRKY transcription factor 22-like [K13425]
  114413412: probable WRKY transcription factor 29 [K13426]
  114423862: probable WRKY transcription factor 29 [K13426]
  114378370: NO-associated protein 1, chloroplastic/mitochondrial-like isoform X1 [K13427]
  114425871: NO-associated protein 1, chloroplastic/mitochondrial-like [K13427]
  114384312: lysM domain receptor-like kinase 3 [K13429]
  114386961: chitin elicitor receptor kinase 1-like [K13429]
  114400353: lysM domain receptor-like kinase 3 isoform X1 [K13429]
  114400369: lysM domain receptor-like kinase 3 isoform X1 [K13429]
  114403210: lysM domain receptor-like kinase 3 [K13429]
  114371090: serine/threonine-protein kinase PBS1-like isoform X1 [K13430; EC 2.7.11.1]
  114389653: probable serine/threonine-protein kinase PBL7 [K13430; EC 2.7.11.1]
  114399200: probable serine/threonine-protein kinase PBL7 [K13430; EC 2.7.11.1]
  114403661: serine/threonine-protein kinase PBS1-like isoform X1 [K13430; EC 2.7.11.1]
  114423801: serine/threonine-protein kinase PBS1 isoform X1 [K13430; EC 2.7.11.1]
  114374980: pathogenesis-related genes transcriptional activator PTI5-like [K13433]
  114386817: pathogenesis-related genes transcriptional activator PTI5-like [K13433]
  114373912: pathogenesis-related genes transcriptional activator PTI6-like [K13434]
  114385016: pathogenesis-related genes transcriptional activator PTI6-like [K13434]
  114394995: pathogenesis-related genes transcriptional activator PTI6-like [K13434]
  114397307: pathogenesis-related genes transcriptional activator PTI6-like [K13434]
  114369918: PTI1-like tyrosine-protein kinase 1 isoform X1 [K13436; EC 2.7.11.1]
  114372084: pto-interacting protein 1-like [K13436; EC 2.7.11.1]
  114378051: pto-interacting protein 1-like [K13436; EC 2.7.11.1]
  114393726: pto-interacting protein 1-like [K13436; EC 2.7.11.1]
  114400806: pto-interacting protein 1-like [K13436; EC 2.7.11.1]
  114403278: PTI1-like tyrosine-protein kinase 3 [K13436; EC 2.7.11.1]
  114407464: pto-interacting protein 1-like [K13436; EC 2.7.11.1]
  114419912: pto-interacting protein 1-like [K13436; EC 2.7.11.1]
  114424036: pto-interacting protein 1-like [K13436; EC 2.7.11.1]
  114366853: respiratory burst oxidase homolog protein E-like isoform X1 [K13447; EC 1.6.3.-, 1.11.1.-]
  114371226: respiratory burst oxidase homolog protein B-like [K13447; EC 1.6.3.-, 1.11.1.-]
  114421052: respiratory burst oxidase homolog protein A-like [K13447; EC 1.6.3.-, 1.11.1.-]
  114369550: calmodulin-like protein 11 [K13448]
  114374726: probable calcium-binding protein CML48 [K13448]
  114375317: probable calcium-binding protein CML11 [K13448]
  114377447: calmodulin-1-like [K13448]
  114377527: calmodulin-like protein 3 [K13448]
  114378456: probable calcium-binding protein CML48 [K13448]
  114379191: calmodulin-like protein 3 [K13448]
  114381265: probable calcium-binding protein CML44 [K13448]
  114382440: probable calcium-binding protein CML41 [K13448]
  114383307: probable calcium-binding protein CML18 [K13448]
  114383350: polcalcin Nic t 1 [K13448]
  114388687: calmodulin-like protein 3 [K13448]
  114392588: calmodulin-like protein 1 [K13448]
  114392732: putative calcium-binding protein CML19 [K13448]
  114393121: probable calcium-binding protein CML49 [K13448]
  114393503: probable calcium-binding protein CML26 [K13448]
  114395227: probable calcium-binding protein CML13 [K13448]
  114395873: probable calcium-binding protein CML20 [K13448]
  114397953: probable calcium-binding protein CML31 [K13448]
  114398247: probable calcium-binding protein CML18 [K13448]
  114398270: polcalcin Nic t 1-like [K13448]
  114400621: probable calcium-binding protein CML36 [K13448]
  114409491: putative calcium-binding protein CML19 [K13448]
  114409938: calcium-binding protein CML38-like [K13448]
  114410377: probable calcium-binding protein CML44 [K13448]
  114411756: probable calcium-binding protein CML15 [K13448]
  114413661: probable calcium-binding protein CML25 [K13448]
  114414678: probable calcium-binding protein CML41 [K13448]
  114415967: probable calcium-binding protein CML15 [K13448]
  114416220: calcium-binding protein CML38-like [K13448]
  114417743: probable calcium-binding protein CML25 [K13448]
  114418665: probable calcium-binding protein CML18 [K13448]
  114422925: probable calcium-binding protein CML21 [K13448]
  114375367: pathogenesis-related protein 1-like [K13449]
  114375372: pathogenesis-related protein 1-like [K13449]
  114375473: pathogenesis-related protein 1-like [K13449]
  114386821: pathogenesis-related protein 1-like [K13449]
  114388491: pathogenesis-related protein 1-like [K13449]
  114388492: pathogenesis-related protein 1-like [K13449]
  114423719: RPM1-interacting protein 4-like [K13456]
  114394891: disease resistance protein RPM1-like [K13457]
  114394892: disease resistance protein RPM1-like [K13457]
  114395302: disease resistance protein RPM1-like [K13457]
  114407967: disease resistance protein RPM1-like [K13457]
  114389707: receptor-like protein EIX2 isoform X1 [K13466]
  114390776: receptor-like protein EIX2 [K13466]
  114389299: mitogen-activated protein kinase homolog MMK1-like [K14512; EC 2.7.11.24]
  114419626: mitogen-activated protein kinase homolog MMK1 isoform X1 [K14512; EC 2.7.11.24]
  114369801: 3-ketoacyl-CoA synthase 11-like [K15397; EC 2.3.1.199]
  114370306: 3-ketoacyl-CoA synthase 6-like [K15397; EC 2.3.1.199]
  114370513: 3-ketoacyl-CoA synthase 19-like [K15397; EC 2.3.1.199]
  114371947: 3-ketoacyl-CoA synthase 11-like [K15397; EC 2.3.1.199]
  114372330: 3-ketoacyl-CoA synthase 6-like [K15397; EC 2.3.1.199]
  114374690: 3-ketoacyl-CoA synthase 12-like [K15397; EC 2.3.1.199]
  114375255: 3-ketoacyl-CoA synthase 15-like isoform X1 [K15397; EC 2.3.1.199]
  114375327: 3-ketoacyl-CoA synthase 12-like [K15397; EC 2.3.1.199]
  114377397: 3-ketoacyl-CoA synthase 11-like [K15397; EC 2.3.1.199]
  114378045: 3-ketoacyl-CoA synthase 12-like [K15397; EC 2.3.1.199]
  114384894: 3-ketoacyl-CoA synthase 4-like [K15397; EC 2.3.1.199]
  114386480: 3-ketoacyl-CoA synthase 15-like [K15397; EC 2.3.1.199]
  114386805: probable 3-ketoacyl-CoA synthase 21 [K15397; EC 2.3.1.199]
  114387304: 3-ketoacyl-CoA synthase 12-like [K15397; EC 2.3.1.199]
  114387756: 3-ketoacyl-CoA synthase 7-like [K15397; EC 2.3.1.199]
  114393011: 3-ketoacyl-CoA synthase 20-like [K15397; EC 2.3.1.199]
  114393216: 3-ketoacyl-CoA synthase 4-like [K15397; EC 2.3.1.199]
  114393407: 3-ketoacyl-CoA synthase 11 [K15397; EC 2.3.1.199]
  114401276: 3-ketoacyl-CoA synthase 11-like [K15397; EC 2.3.1.199]
  114402266: 3-ketoacyl-CoA synthase 19-like [K15397; EC 2.3.1.199]
  114402889: 3-ketoacyl-CoA synthase 5-like [K15397; EC 2.3.1.199]
  114403765: 3-ketoacyl-CoA synthase 6 [K15397; EC 2.3.1.199]
  114407831: 3-ketoacyl-CoA synthase 1 [K15397; EC 2.3.1.199]
  114408874: 3-ketoacyl-CoA synthase 10-like [K15397; EC 2.3.1.199]
  114409588: 3-ketoacyl-CoA synthase 11-like [K15397; EC 2.3.1.199]
  114411716: 3-ketoacyl-CoA synthase 11-like [K15397; EC 2.3.1.199]
  114412381: 3-ketoacyl-CoA synthase 20-like [K15397; EC 2.3.1.199]
  114414484: 3-ketoacyl-CoA synthase 4-like [K15397; EC 2.3.1.199]
  114414877: 3-ketoacyl-CoA synthase 10-like [K15397; EC 2.3.1.199]
  114416702: 3-ketoacyl-CoA synthase 11-like [K15397; EC 2.3.1.199]
  114424429: 3-ketoacyl-CoA synthase 6-like [K15397; EC 2.3.1.199]
  114425678: probable 3-ketoacyl-CoA synthase 21 [K15397; EC 2.3.1.199]
  114384807: WRKY transcription factor 1-like [K18834]
  114403615: WRKY transcription factor 1-like [K18834]
  114367232: probable WRKY transcription factor 20 isoform X1 [K18835]
  114395670: WRKY transcription factor SUSIBA2-like [K18835]
  114409364: probable WRKY transcription factor 2 [K18835]
  114417442: probable WRKY transcription factor 2 [K18835]
  114409780: protein EDS1L-like [K18875]
  114373426: mitogen-activated protein kinase 3-like [K20536; EC 2.7.11.24]
  114379691: mitogen-activated protein kinase 3-like [K20536; EC 2.7.11.24]
  114390633: mitogen-activated protein kinase homolog MMK2-like [K20600; EC 2.7.11.24]
  114395564: mitogen-activated protein kinase homolog MMK2-like isoform X1 [K20600; EC 2.7.11.24]
  114418403: mitogen-activated protein kinase homolog MMK2 [K20600; EC 2.7.11.24]
  114425198: mitogen-activated protein kinase homolog MMK2-like [K20600; EC 2.7.11.24]
